Pentose phosphate pathway in Algoriphagus locisalis

Class: Carbohydrate degradation. Proteins placed by automatic annotation (unreviewed entries).

Sub-pathway: D-glyceraldehyde 3-phosphate and beta-D-fructose 6-phosphate from D-ribose 5-phosphate and D-xylulose 5-phosphate (non-oxidative stage)
Step 2 of 3: transaldolase (EC 2.2.1.2). Genes: tal (SAMN04489724_1465, A0A1I6ZTS2)
  D-sedoheptulose 7-phosphate + D-glyceraldehyde 3-phosphate = D-erythrose 4-phosphate + beta-D-fructose 6-phosphate [RHEA:17053]

Sub-pathway: D-ribulose 5-phosphate from D-glucose 6-phosphate (oxidative stage)
Step 1 of 3: glucose-6-phosphate dehydrogenase (NADP(+)) (EC 1.1.1.49); glucose-6-phosphate dehydrogenase [NAD(P)(+)] (EC 1.1.1.363). Genes: zwf (SAMN04489724_2070, A0A1I7AM72)
  D-glucose 6-phosphate + NADP(+) = 6-phospho-D-glucono-1,5-lactone + NADPH + H(+) [RHEA:15841]
Step 2 of 3: 6-phosphogluconolactonase (EC 3.1.1.31). Genes: pgl (SAMN04489724_2071, A0A1I7AME1)
  6-phospho-D-glucono-1,5-lactone + H2O = 6-phospho-D-gluconate + H(+) [RHEA:12556]
Step 3 of 3: phosphogluconate dehydrogenase (NADP(+)-dependent, decarboxylating) (EC 1.1.1.44). Genes: SAMN04489724_2069 (A0A1I7AM61)
  6-phospho-D-gluconate + NADP(+) = D-ribulose 5-phosphate + CO2 + NADPH [RHEA:10116]
